AGORA2 Escherichia sp 4 1 40B: Bile acid metabolism
Organism: Escherichia sp 4 1 40B
3 reactions and 1 gene.

reaction | equation | compartment | EC | gene rule | PMID
7-alpha-hydroxysteroid dehydrogenase | Cholate + NAD+ <=> 3alpha,12alpha-Dihydroxy-7-oxo-5beta-cholanate + H+ + NADH | cytosol | - | 457401.3.peg.443 | -
7-alpha hydroxysteroid dehydrogenase, NAD+ dependent, cholate specific, periplasmatic | Cholate [periplasm] + NAD+ [cytosol] <=> 3alpha,12alpha-Dihydroxy-7-oxo-5beta-cholanate [periplasm] + H+ [cytosol] + NADH [cytosol] | several | - | - | -
7-alpha hydroxysteroid dehydrogenase, NAD+ dependent, chenodeoxycholate specific, periplasmatic | chenodeoxycholate [periplasm] + NAD+ [cytosol] <=> 7-Dehydrochenodeoxycholate [periplasm] + H+ [cytosol] + NADH [cytosol] | several | - | - | -